Cell wall organisation > lignin > monolignol biosynthesis > caffeoyl shikimate esterase (CSE)
Coffea canephora, MapMan bin assignment (PLAZA 5.0)

Identifier: 21.6.1.3
Parent bin: Cell wall organisation > lignin > monolignol biosynthesis

Genes assigned to this bin (1):
- Cc04_g03820
